LOC104101492 targets (part 1 of 4)
Nicotiana tomentosiformis, PlantRegMap

Genes with the motif in their promoter (6198):
LOC104084437, LOC104084439, LOC104084467, LOC104084470, LOC104084478, LOC104084483, LOC104084484, LOC104084487, LOC104084497, LOC104084512, LOC104084515, LOC104084522, LOC104084533, LOC104084535, LOC104084539, LOC104084540, LOC104084552, LOC104084565, LOC104084568, LOC104084581, LOC104084587, LOC104084605, LOC104084608, LOC104084609, LOC104084610,
LOC104084614, LOC104084617, LOC104084623, LOC104084639, LOC104084651, LOC104084655, LOC104084659, LOC104084661, LOC104084667, LOC104084682, LOC104084684, LOC104084688, LOC104084694, LOC104084698, LOC104084702, LOC104084704, LOC104084710, LOC104084712, LOC104084722, LOC104084737, LOC104084750, LOC104084761, LOC104084772, LOC104084774, LOC104084779,
LOC104084780, LOC104084783, LOC104084784, LOC104084793, LOC104084796, LOC104084797, LOC104084801, LOC104084805, LOC104084806, LOC104084807, LOC104084826, LOC104084827, LOC104084830, LOC104084835, LOC104084841, LOC104084847, LOC104084853, LOC104084857, LOC104084860, LOC104084874, LOC104084880, LOC104084882, LOC104084884, LOC104084898, LOC104084910,
LOC104084911, LOC104084914, LOC104084916, LOC104084924, LOC104084930, LOC104084934, LOC104084942, LOC104084948, LOC104084949, LOC104084955, LOC104084962, LOC104084965, LOC104084966, LOC104085005, LOC104085022, LOC104085024, LOC104085027, LOC104085028, LOC104085036, LOC104085043, LOC104085044, LOC104085052, LOC104085057, LOC104085068, LOC104085076,
LOC104085080, LOC104085083, LOC104085086, LOC104085092, LOC104085099, LOC104085100, LOC104085104, LOC104085113, LOC104085124, LOC104085126, LOC104085127, LOC104085134, LOC104085137, LOC104085139, LOC104085145, LOC104085148, LOC104085153, LOC104085158, LOC104085160, LOC104085179, LOC104085186, LOC104085188, LOC104085192, LOC104085196, LOC104085209,
LOC104085211, LOC104085224, LOC104085227, LOC104085245, LOC104085249, LOC104085255, LOC104085258, LOC104085269, LOC104085275, LOC104085277, LOC104085282, LOC104085290, LOC104085297, LOC104085321, LOC104085325, LOC104085326, LOC104085327, LOC104085332, LOC104085348, LOC104085355, LOC104085356, LOC104085358, LOC104085362, LOC104085364, LOC104085380,
LOC104085382, LOC104085387, LOC104085389, LOC104085392, LOC104085406, LOC104085407, LOC104085413, LOC104085415, LOC104085417, LOC104085419, LOC104085421, LOC104085428, LOC104085430, LOC104085434, LOC104085439, LOC104085443, LOC104085460, LOC104085462, LOC104085466, LOC104085469, LOC104085470, LOC104085477, LOC104085484, LOC104085494, LOC104085495,
LOC104085502, LOC104085511, LOC104085514, LOC104085519, LOC104085522, LOC104085533, LOC104085539, LOC104085545, LOC104085552, LOC104085559, LOC104085571, LOC104085577, LOC104085583, LOC104085586, LOC104085594, LOC104085596, LOC104085621, LOC104085623, LOC104085632, LOC104085635, LOC104085650, LOC104085653, LOC104085655, LOC104085658, LOC104085672,
LOC104085678, LOC104085686, LOC104085693, LOC104085694, LOC104085700, LOC104085703, LOC104085709, LOC104085710, LOC104085718, LOC104085726, LOC104085728, LOC104085763, LOC104085765, LOC104085771, LOC104085773, LOC104085774, LOC104085784, LOC104085785, LOC104085792, LOC104085794, LOC104085805, LOC104085811, LOC104085833, LOC104085843, LOC104085847,
LOC104085856, LOC104085862, LOC104085863, LOC104085864, LOC104085876, LOC104085878, LOC104085881, LOC104085882, LOC104085883, LOC104085884, LOC104085886, LOC104085889, LOC104085897, LOC104085899, LOC104085901, LOC104085924, LOC104085926, LOC104085931, LOC104085933, LOC104085935, LOC104085939, LOC104085940, LOC104085946, LOC104085947, LOC104085948,
LOC104085950, LOC104085952, LOC104085961, LOC104085964, LOC104085965, LOC104085967, LOC104085986, LOC104085995, LOC104086000, LOC104086001, LOC104086003, LOC104086005, LOC104086006, LOC104086015, LOC104086018, LOC104086019, LOC104086022, LOC104086050, LOC104086052, LOC104086064, LOC104086066, LOC104086074, LOC104086080, LOC104086085, LOC104086089,
LOC104086097, LOC104086099, LOC104086108, LOC104086111, LOC104086120, LOC104086126, LOC104086127, LOC104086139, LOC104086143, LOC104086144, LOC104086153, LOC104086160, LOC104086161, LOC104086177, LOC104086184, LOC104086188, LOC104086189, LOC104086192, LOC104086196, LOC104086220, LOC104086222, LOC104086230, LOC104086233, LOC104086240, LOC104086244,
LOC104086245, LOC104086246, LOC104086251, LOC104086263, LOC104086265, LOC104086269, LOC104086271, LOC104086273, LOC104086276, LOC104086284, LOC104086289, LOC104086292, LOC104086298, LOC104086304, LOC104086314, LOC104086317, LOC104086323, LOC104086325, LOC104086327, LOC104086329, LOC104086346, LOC104086348, LOC104086350, LOC104086352, LOC104086369,
LOC104086375, LOC104086376, LOC104086379, LOC104086387, LOC104086390, LOC104086391, LOC104086392, LOC104086395, LOC104086397, LOC104086398, LOC104086412, LOC104086420, LOC104086421, LOC104086427, LOC104086431, LOC104086437, LOC104086439, LOC104086446, LOC104086453, LOC104086460, LOC104086468, LOC104086474, LOC104086478, LOC104086480, LOC104086484,
LOC104086492, LOC104086493, LOC104086495, LOC104086503, LOC104086507, LOC104086508, LOC104086515, LOC104086524, LOC104086526, LOC104086527, LOC104086529, LOC104086534, LOC104086539, LOC104086546, LOC104086557, LOC104086563, LOC104086567, LOC104086570, LOC104086577, LOC104086581, LOC104086589, LOC104086593, LOC104086604, LOC104086619, LOC104086623,
LOC104086624, LOC104086631, LOC104086639, LOC104086640, LOC104086646, LOC104086651, LOC104086654, LOC104086655, LOC104086661, LOC104086664, LOC104086671, LOC104086675, LOC104086683, LOC104086686, LOC104086687, LOC104086690, LOC104086693, LOC104086694, LOC104086703, LOC104086710, LOC104086717, LOC104086719, LOC104086738, LOC104086739, LOC104086747,
LOC104086764, LOC104086793, LOC104086794, LOC104086795, LOC104086797, LOC104086800, LOC104086804, LOC104086812, LOC104086820, LOC104086822, LOC104086826, LOC104086828, LOC104086831, LOC104086833, LOC104086841, LOC104086842, LOC104086846, LOC104086855, LOC104086864, LOC104086865, LOC104086867, LOC104086873, LOC104086874, LOC104086888, LOC104086898,
LOC104086908, LOC104086918, LOC104086919, LOC104086925, LOC104086947, LOC104086960, LOC104086962, LOC104086970, LOC104086972, LOC104086978, LOC104086981, LOC104086983, LOC104086989, LOC104086992, LOC104086997, LOC104087001, LOC104087008, LOC104087018, LOC104087029, LOC104087031, LOC104087039, LOC104087042, LOC104087047, LOC104087056, LOC104087071,
LOC104087075, LOC104087081, LOC104087090, LOC104087092, LOC104087095, LOC104087103, LOC104087115, LOC104087144, LOC104087146, LOC104087162, LOC104087164, LOC104087166, LOC104087183, LOC104087195, LOC104087196, LOC104087198, LOC104087203, LOC104087210, LOC104087227, LOC104087228, LOC104087230, LOC104087231, LOC104087234, LOC104087235, LOC104087236,
LOC104087244, LOC104087255, LOC104087265, LOC104087283, LOC104087284, LOC104087311, LOC104087316, LOC104087317, LOC104087321, LOC104087326, LOC104087328, LOC104087341, LOC104087342, LOC104087352, LOC104087354, LOC104087372, LOC104087386, LOC104087392, LOC104087394, LOC104087406, LOC104087409, LOC104087410, LOC104087411, LOC104087416, LOC104087420,
LOC104087422, LOC104087424, LOC104087428, LOC104087430, LOC104087431, LOC104087437, LOC104087442, LOC104087443, LOC104087460, LOC104087463, LOC104087466, LOC104087472, LOC104087476, LOC104087496, LOC104087502, LOC104087518, LOC104087522, LOC104087526, LOC104087542, LOC104087559, LOC104087589, LOC104087593, LOC104087620, LOC104087627, LOC104087634,
LOC104087637, LOC104087643, LOC104087657, LOC104087662, LOC104087669, LOC104087678, LOC104087692, LOC104087697, LOC104087700, LOC104087701, LOC104087707, LOC104087709, LOC104087714, LOC104087721, LOC104087730, LOC104087739, LOC104087741, LOC104087746, LOC104087750, LOC104087755, LOC104087768, LOC104087779, LOC104087780, LOC104087796, LOC104087802,
LOC104087803, LOC104087822, LOC104087827, LOC104087832, LOC104087836, LOC104087849, LOC104087871, LOC104087876, LOC104087890, LOC104087895, LOC104087899, LOC104087903, LOC104087907, LOC104087913, LOC104087928, LOC104087938, LOC104087942, LOC104087949, LOC104087952, LOC104087959, LOC104087962, LOC104087966, LOC104087967, LOC104087972, LOC104087973,
LOC104087976, LOC104087983, LOC104087995, LOC104088001, LOC104088010, LOC104088016, LOC104088020, LOC104088040, LOC104088044, LOC104088046, LOC104088066, LOC104088072, LOC104088073, LOC104088079, LOC104088089, LOC104088094, LOC104088099, LOC104088135, LOC104088136, LOC104088138, LOC104088147, LOC104088149, LOC104088150, LOC104088165, LOC104088166,
LOC104088173, LOC104088177, LOC104088179, LOC104088183, LOC104088186, LOC104088189, LOC104088204, LOC104088205, LOC104088207, LOC104088213, LOC104088215, LOC104088217, LOC104088222, LOC104088223, LOC104088225, LOC104088228, LOC104088232, LOC104088235, LOC104088242, LOC104088245, LOC104088247, LOC104088248, LOC104088258, LOC104088263, LOC104088281,
LOC104088287, LOC104088291, LOC104088296, LOC104088304, LOC104088306, LOC104088318, LOC104088327, LOC104088331, LOC104088340, LOC104088346, LOC104088355, LOC104088357, LOC104088358, LOC104088359, LOC104088360, LOC104088362, LOC104088380, LOC104088400, LOC104088402, LOC104088406, LOC104088409, LOC104088410, LOC104088413, LOC104088434, LOC104088436,
LOC104088455, LOC104088458, LOC104088468, LOC104088470, LOC104088472, LOC104088473, LOC104088474, LOC104088477, LOC104088485, LOC104088488, LOC104088501, LOC104088505, LOC104088515, LOC104088516, LOC104088533, LOC104088544, LOC104088557, LOC104088559, LOC104088562, LOC104088570, LOC104088575, LOC104088578, LOC104088580, LOC104088586, LOC104088591,
LOC104088614, LOC104088623, LOC104088624, LOC104088626, LOC104088639, LOC104088650, LOC104088651, LOC104088658, LOC104088664, LOC104088665, LOC104088666, LOC104088685, LOC104088691, LOC104088708, LOC104088713, LOC104088729, LOC104088746, LOC104088747, LOC104088751, LOC104088764, LOC104088785, LOC104088792, LOC104088797, LOC104088801, LOC104088808,
LOC104088812, LOC104088814, LOC104088823, LOC104088827, LOC104088830, LOC104088838, LOC104088844, LOC104088846, LOC104088856, LOC104088871, LOC104088872, LOC104088876, LOC104088877, LOC104088880, LOC104088881, LOC104088891, LOC104088899, LOC104088905, LOC104088911, LOC104088917, LOC104088921, LOC104088933, LOC104088939, LOC104088940, LOC104088948,
LOC104088954, LOC104088964, LOC104088966, LOC104088970, LOC104088978, LOC104088984, LOC104088987, LOC104088989, LOC104088994, LOC104088995, LOC104088996, LOC104088998, LOC104089000, LOC104089002, LOC104089005, LOC104089010, LOC104089011, LOC104089014, LOC104089032, LOC104089039, LOC104089048, LOC104089055, LOC104089066, LOC104089072, LOC104089083,
LOC104089086, LOC104089108, LOC104089112, LOC104089119, LOC104089120, LOC104089122, LOC104089124, LOC104089133, LOC104089139, LOC104089145, LOC104089150, LOC104089153, LOC104089157, LOC104089170, LOC104089178, LOC104089186, LOC104089189, LOC104089193, LOC104089195, LOC104089219, LOC104089222, LOC104089231, LOC104089245, LOC104089249, LOC104089260,
LOC104089261, LOC104089266, LOC104089270, LOC104089272, LOC104089297, LOC104089299, LOC104089309, LOC104089314, LOC104089321, LOC104089336, LOC104089345, LOC104089346, LOC104089365, LOC104089373, LOC104089375, LOC104089384, LOC104089388, LOC104089390, LOC104089394, LOC104089402, LOC104089415, LOC104089416, LOC104089432, LOC104089464, LOC104089466,
LOC104089469, LOC104089479, LOC104089484, LOC104089491, LOC104089496, LOC104089504, LOC104089507, LOC104089512, LOC104089520, LOC104089526, LOC104089527, LOC104089547, LOC104089548, LOC104089549, LOC104089552, LOC104089556, LOC104089559, LOC104089561, LOC104089564, LOC104089566, LOC104089568, LOC104089583, LOC104089601, LOC104089603, LOC104089605,
LOC104089613, LOC104089633, LOC104089637, LOC104089646, LOC104089650, LOC104089653, LOC104089661, LOC104089663, LOC104089667, LOC104089670, LOC104089680, LOC104089681, LOC104089684, LOC104089685, LOC104089692, LOC104089696, LOC104089700, LOC104089706, LOC104089714, LOC104089719, LOC104089723, LOC104089730, LOC104089733, LOC104089740, LOC104089745,
LOC104089752, LOC104089770, LOC104089776, LOC104089779, LOC104089784, LOC104089790, LOC104089793, LOC104089798, LOC104089805, LOC104089807, LOC104089809, LOC104089812, LOC104089815, LOC104089819, LOC104089825, LOC104089826, LOC104089827, LOC104089833, LOC104089834, LOC104089841, LOC104089854, LOC104089858, LOC104089861, LOC104089869, LOC104089870,
LOC104089895, LOC104089899, LOC104089901, LOC104089908, LOC104089917, LOC104089925, LOC104089926, LOC104089930, LOC104089936, LOC104089951, LOC104089953, LOC104089963, LOC104089981, LOC104089987, LOC104089989, LOC104089996, LOC104089998, LOC104089999, LOC104090001, LOC104090007, LOC104090008, LOC104090009, LOC104090010, LOC104090014, LOC104090025,
LOC104090039, LOC104090047, LOC104090049, LOC104090059, LOC104090080, LOC104090089, LOC104090094, LOC104090095, LOC104090122, LOC104090130, LOC104090134, LOC104090139, LOC104090141, LOC104090143, LOC104090152, LOC104090156, LOC104090157, LOC104090160, LOC104090161, LOC104090166, LOC104090173, LOC104090177, LOC104090179, LOC104090186, LOC104090191,
LOC104090198, LOC104090200, LOC104090209, LOC104090223, LOC104090242, LOC104090248, LOC104090259, LOC104090267, LOC104090269, LOC104090274, LOC104090276, LOC104090277, LOC104090278, LOC104090279, LOC104090282, LOC104090285, LOC104090314, LOC104090316, LOC104090317, LOC104090324, LOC104090336, LOC104090344, LOC104090364, LOC104090369, LOC104090374,
LOC104090385, LOC104090387, LOC104090389, LOC104090392, LOC104090403, LOC104090406, LOC104090410, LOC104090422, LOC104090432, LOC104090442, LOC104090446, LOC104090450, LOC104090453, LOC104090454, LOC104090466, LOC104090468, LOC104090470, LOC104090471, LOC104090473, LOC104090477, LOC104090494, LOC104090503, LOC104090508, LOC104090516, LOC104090522,
LOC104090540, LOC104090545, LOC104090550, LOC104090576, LOC104090578, LOC104090582, LOC104090589, LOC104090592, LOC104090595, LOC104090596, LOC104090600, LOC104090606, LOC104090609, LOC104090611, LOC104090623, LOC104090626, LOC104090629, LOC104090639, LOC104090647, LOC104090650, LOC104090664, LOC104090667, LOC104090671, LOC104090676, LOC104090677,
LOC104090685, LOC104090703, LOC104090712, LOC104090717, LOC104090723, LOC104090724, LOC104090738, LOC104090745, LOC104090748, LOC104090752, LOC104090759, LOC104090761, LOC104090763, LOC104090766, LOC104090781, LOC104090790, LOC104090792, LOC104090802, LOC104090804, LOC104090812, LOC104090819, LOC104090820, LOC104090822, LOC104090827, LOC104090830,
LOC104090832, LOC104090833, LOC104090835, LOC104090853, LOC104090855, LOC104090857, LOC104090860, LOC104090862, LOC104090877, LOC104090880, LOC104090881, LOC104090889, LOC104090892, LOC104090893, LOC104090902, LOC104090909, LOC104090911, LOC104090914, LOC104090937, LOC104090939, LOC104090940, LOC104090944, LOC104090958, LOC104090960, LOC104090966,
LOC104090967, LOC104090971, LOC104090987, LOC104090999, LOC104091005, LOC104091015, LOC104091016, LOC104091023, LOC104091034, LOC104091036, LOC104091039, LOC104091041, LOC104091044, LOC104091046, LOC104091059, LOC104091066, LOC104091069, LOC104091072, LOC104091077, LOC104091084, LOC104091089, LOC104091091, LOC104091094, LOC104091099, LOC104091116,
LOC104091125, LOC104091133, LOC104091135, LOC104091143, LOC104091151, LOC104091163, LOC104091167, LOC104091169, LOC104091182, LOC104091195, LOC104091199, LOC104091212, LOC104091218, LOC104091222, LOC104091232, LOC104091241, LOC104091242, LOC104091249, LOC104091253, LOC104091255, LOC104091258, LOC104091269, LOC104091280, LOC104091282, LOC104091284,
LOC104091288, LOC104091298, LOC104091307, LOC104091308, LOC104091310, LOC104091338, LOC104091339, LOC104091341, LOC104091343, LOC104091349, LOC104091357, LOC104091366, LOC104091373, LOC104091376, LOC104091380, LOC104091383, LOC104091384, LOC104091385, LOC104091386, LOC104091389, LOC104091397, LOC104091407, LOC104091408, LOC104091411, LOC104091420,
LOC104091433, LOC104091434, LOC104091436, LOC104091441, LOC104091442, LOC104091456, LOC104091458, LOC104091461, LOC104091469, LOC104091473, LOC104091475, LOC104091496, LOC104091502, LOC104091523, LOC104091525, LOC104091526, LOC104091530, LOC104091533, LOC104091535, LOC104091537, LOC104091556, LOC104091559, LOC104091560, LOC104091568, LOC104091569,
LOC104091585, LOC104091600, LOC104091626, LOC104091630, LOC104091641, LOC104091649, LOC104091650, LOC104091654, LOC104091657, LOC104091664, LOC104091667, LOC104091673, LOC104091674, LOC104091682, LOC104091685, LOC104091689, LOC104091691, LOC104091693, LOC104091707, LOC104091715, LOC104091735, LOC104091739, LOC104091741, LOC104091745, LOC104091754,
LOC104091755, LOC104091762, LOC104091763, LOC104091766, LOC104091773, LOC104091776, LOC104091780, LOC104091783, LOC104091793, LOC104091795, LOC104091798, LOC104091804, LOC104091805, LOC104091810, LOC104091811, LOC104091836, LOC104091844, LOC104091848, LOC104091849, LOC104091856, LOC104091857, LOC104091870, LOC104091872, LOC104091883, LOC104091887,
LOC104091890, LOC104091893, LOC104091920, LOC104091930, LOC104091939, LOC104091940, LOC104091944, LOC104091946, LOC104091947, LOC104091963, LOC104091965, LOC104091970, LOC104091979, LOC104091983, LOC104091984, LOC104091985, LOC104091988, LOC104092002, LOC104092007, LOC104092009, LOC104092013, LOC104092020, LOC104092021, LOC104092026, LOC104092030,
LOC104092047, LOC104092055, LOC104092076, LOC104092078, LOC104092080, LOC104092082, LOC104092083, LOC104092091, LOC104092094, LOC104092101, LOC104092106, LOC104092109, LOC104092111, LOC104092113, LOC104092128, LOC104092132, LOC104092137, LOC104092143, LOC104092148, LOC104092149, LOC104092177, LOC104092197, LOC104092199, LOC104092203, LOC104092207,
LOC104092210, LOC104092227, LOC104092242, LOC104092246, LOC104092250, LOC104092251, LOC104092253, LOC104092263, LOC104092266, LOC104092268, LOC104092275, LOC104092301, LOC104092317, LOC104092321, LOC104092322, LOC104092324, LOC104092326, LOC104092331, LOC104092334, LOC104092335, LOC104092338, LOC104092339, LOC104092352, LOC104092359, LOC104092369,
LOC104092374, LOC104092380, LOC104092385, LOC104092396, LOC104092398, LOC104092399, LOC104092405, LOC104092408, LOC104092411, LOC104092419, LOC104092424, LOC104092425, LOC104092436, LOC104092450, LOC104092460, LOC104092470, LOC104092473, LOC104092480, LOC104092481, LOC104092482, LOC104092492, LOC104092497, LOC104092501, LOC104092508, LOC104092516,
LOC104092518, LOC104092525, LOC104092540, LOC104092543, LOC104092545, LOC104092550, LOC104092552, LOC104092559, LOC104092568, LOC104092575, LOC104092580, LOC104092585, LOC104092586, LOC104092587, LOC104092589, LOC104092598, LOC104092600, LOC104092606, LOC104092612, LOC104092632, LOC104092633, LOC104092636, LOC104092641, LOC104092656, LOC104092657,
LOC104092670, LOC104092672, LOC104092678, LOC104092689, LOC104092695, LOC104092712, LOC104092713, LOC104092716, LOC104092724, LOC104092741, LOC104092750, LOC104092763, LOC104092783, LOC104092785, LOC104092788, LOC104092794, LOC104092798, LOC104092802, LOC104092813, LOC104092820, LOC104092828, LOC104092834, LOC104092835, LOC104092839, LOC104092847,
LOC104092851, LOC104092860, LOC104092868, LOC104092873, LOC104092892, LOC104092903, LOC104092906, LOC104092910, LOC104092917, LOC104092927, LOC104092929, LOC104092930, LOC104092932, LOC104092933, LOC104092942, LOC104092946, LOC104092948, LOC104092950, LOC104092965, LOC104092971, LOC104092988, LOC104092993, LOC104093003, LOC104093005, LOC104093007,
LOC104093013, LOC104093020, LOC104093028, LOC104093031, LOC104093037, LOC104093042, LOC104093052, LOC104093055, LOC104093086, LOC104093105, LOC104093114, LOC104093130, LOC104093135, LOC104093137, LOC104093142, LOC104093146, LOC104093155, LOC104093159, LOC104093167, LOC104093170, LOC104093177, LOC104093178, LOC104093181, LOC104093186, LOC104093195,
LOC104093199, LOC104093200, LOC104093201, LOC104093208, LOC104093209, LOC104093224, LOC104093227, LOC104093238, LOC104093246, LOC104093253, LOC104093259, LOC104093260, LOC104093265, LOC104093269, LOC104093276, LOC104093277, LOC104093278, LOC104093281, LOC104093296, LOC104093298, LOC104093310, LOC104093312, LOC104093319, LOC104093329, LOC104093339,
LOC104093340, LOC104093350, LOC104093359, LOC104093361, LOC104093372, LOC104093389, LOC104093407, LOC104093419, LOC104093428, LOC104093431, LOC104093435, LOC104093436, LOC104093438, LOC104093441, LOC104093442, LOC104093450, LOC104093451, LOC104093453, LOC104093454, LOC104093457, LOC104093458, LOC104093463, LOC104093465, LOC104093472, LOC104093481,
LOC104093483, LOC104093485, LOC104093501, LOC104093506, LOC104093515, LOC104093519, LOC104093525, LOC104093526, LOC104093535, LOC104093555, LOC104093559, LOC104093561, LOC104093565, LOC104093571, LOC104093574, LOC104093575, LOC104093576, LOC104093578, LOC104093595, LOC104093598, LOC104093617, LOC104093626, LOC104093630, LOC104093631, LOC104093651,
LOC104093654, LOC104093659, LOC104093675, LOC104093678, LOC104093685, LOC104093686, LOC104093691, LOC104093693, LOC104093700, LOC104093705, LOC104093706, LOC104093719, LOC104093721, LOC104093723, LOC104093728, LOC104093745, LOC104093747, LOC104093749, LOC104093757, LOC104093761, LOC104093766, LOC104093768, LOC104093777, LOC104093781, LOC104093790,
LOC104093794, LOC104093800, LOC104093810, LOC104093812, LOC104093814, LOC104093817, LOC104093819, LOC104093820, LOC104093822, LOC104093833, LOC104093834, LOC104093839, LOC104093840, LOC104093850, LOC104093853, LOC104093861, LOC104093862, LOC104093868, LOC104093870, LOC104093879, LOC104093891, LOC104093902, LOC104093907, LOC104093910, LOC104093914,
LOC104093941, LOC104093943, LOC104093944, LOC104093945, LOC104093947, LOC104093949, LOC104093971, LOC104093977, LOC104093993, LOC104093994, LOC104093998, LOC104094000, LOC104094003, LOC104094014, LOC104094016, LOC104094022, LOC104094035, LOC104094047, LOC104094048, LOC104094054, LOC104094058, LOC104094060, LOC104094065, LOC104094087, LOC104094089
